# RNA degradation - Legionella cherrii
KEGG pathway lcj03018
Organism: Legionella cherrii (Prokaryotes > Bacteria > other Gammaproteobacteria > Legionella)
The steps and any description are KEGG's general ones. This genome's genes are matched to them by orthology.
Class: Genetic Information Processing > Folding, sorting and degradation

[Genes]
  nudH (NCTC11976_00809): nucleotide hydrolase [K08311; EC 3.6.1.-]
  rne (NCTC11976_01331): ribonuclease E [K08300; EC 3.1.26.12]
  eno (NCTC11976_03061): enolase [K01689; EC 4.2.1.11]
  pnp (NCTC11976_00313): polynucleotide phosphorylase [K00962; EC 2.7.7.8]
  rhlE (NCTC11976_02500): ATP-dependent RNA helicase RhlE [K11927; EC 5.6.2.7]
  lidP (NCTC11976_00563): exoribonuclease R [K12573; EC 3.1.13.1]
  deaD (NCTC11976_01293): ATP-dependent RNA helicase deaD (cold-shock DEAD-box protein A) [K05592; EC 5.6.2.7]
  recQ (NCTC11976_01691): ATP-dependent DNA helicase [K03654; EC 5.6.2.4]
  rho (NCTC11976_00741): transcription termination factor Rho [K03628]
  dnaK (NCTC11976_03044): molecular chaperone DnaK [K04043]
  htpB (NCTC11976_01369): molecular chaperone GroEL [K04077; EC 5.6.1.7]
  hfq (NCTC11976_00686): protein Hfq [K03666]
  ppk (NCTC11976_01060): polyphosphate kinase [K00937; EC 2.7.4.1]
  pcnB (NCTC11976_02187): poly(A) polymerase [K00970; EC 2.7.7.19]
